Protein biosynthesis > translation initiation > mRNA loading > RNA-cap-binding factor (4EHP)
Cucumis sativus L., MapMan bin assignment (PLAZA 5.0)

Identifier: 17.4.2.6
Parent bin: Protein biosynthesis > translation initiation > mRNA loading

Genes assigned to this bin (1):
- CsaV3_3G043200
